Organism: Hymenobacter polaris. Proteins placed by automatic annotation (unreviewed entries).

Sub-pathway: hydrogen sulfide from sulfite (NADPH route)
Step 1 of 1: assimilatory sulfite reductase (NADPH) (EC 1.8.1.2). Genes: cysI (HHL22_09295, A0A7Y0FM17)
  hydrogen sulfide + 3 NADP(+) + 3 H2O = sulfite + 3 NADPH + 4 H(+) [RHEA:13801]

Pathway: hydrogen sulfide biosynthesis (sulfur metabolism) in Hymenobacter polaris.
